PpGpp biosynthesis in Schwartzia succinivorans DSM 10502

Class: Purine metabolism. Proteins placed by automatic annotation (unreviewed entries).

Sub-pathway: ppGpp from GTP
Step 1 of 2: GTP diphosphokinase (EC 2.7.6.5). Genes: SAMN02745190_00924 (A0A1M4V8W0)
  GTP + ATP = guanosine 3'-diphosphate 5'-triphosphate + AMP [RHEA:22088]
